Starch and sucrose metabolism in Streptococcus ictaluri 707 05
Subsystem of EMBL GEMs Streptococcus ictaluri 707 05, a genome-scale metabolic model of Streptococcus ictaluri 707 05. It holds 3 reactions and 3 genes.
The model file names no subsystems; reactions are grouped by the subsystem or pathway that their identifiers have in BiGG, VMH, KEGG or MetaCyc, so a group may be only a fragment of its pathway.

1. Beta-glucosidase, EC 3.2.1.74
   H2O + Cellobiose → 2 D-Glucose  (cytosol)
   Genes: WP_008090762.1

2. Beta-glucoside kinase
   ATP + H2O + Cellobiose → ADP + D-Glucose 6-phosphate + D-Glucose + H+  (cytosol)
   Genes: WP_008090406.1

3. Alpha glucosidase, EC 3.2.1.20
   H2O + Maltose → 2 D-Glucose  (cytosol)
   Genes: WP_008090685.1

Genes: WP_008090762.1, WP_008090406.1, WP_008090685.1